A KEGG organism pathway
Organism: Methanosarcina thermophila TM-1 (Prokaryotes > Archaea > Methanobacteriota > Methanosarcina)
Derived from the reference map by orthology, which does not show that the pathway is active here.

## Genes
- MSTHT_1398: exosome complex RNA-binding protein Csl4 [K07573]
- MSTHT_0312: putative exosome complex RNA-binding protein 1 [K03679]
- MSTHT_0310: putative exosome complex exonuclease 2 [K12589]
- MSTHT_0311: Ribonuclease PH [K11600]
- MSTHT_0522: Enolase [K01689; EC 4.2.1.11]
- MSTHT_2299: Cold-shock DEAD-box protein A [K05592; EC 5.6.2.7]
- MSTHT_1663: ATP-dependent DNA helicase RecQ [K03654; EC 5.6.2.4]
- MSTHT_2120: Putative Zn-dependent hydrolase in polyisoprenoid biosynthetic cluster [K12574; EC 3.1.-.-]
- MSTHT_0222: Chaperone protein DnaK [K04043]
- MSTHT_2205: Heat shock protein 60 family chaperone GroEL [K04077; EC 5.6.1.7]
- MSTHT_1876: Polyphosphate kinase [K00937; EC 2.7.4.1]

This pathway is RNA degradation - Methanosarcina thermophila TM-1.
KEGG pathway mthr03018
Class: Genetic Information Processing > Folding, sorting and degradation
